Target: Shisal2a
Organism: Rattus norvegicus (translated from human by orthology)
Identifier: D3ZEV9

Regulation collected from pathway and interaction resources:
- A0A0G2JSI8 regulates transcription of Shisal2a [HTRIdb; PMID 20610535]
- Foxp3 regulates transcription of Shisal2a [HTRIdb; PMID 20554955]